L-phenylalanine degradation in Tenacibaculum gallaicum

Class: Amino-acid degradation. Proteins placed by automatic annotation (unreviewed entries).

Other members. Genes: C7448_10565 (A0A3E0HQS9)
